Sulfur relay system - Corynebacterium halotolerans
KEGG pathway chn04122
Organism: Corynebacterium halotolerans (Prokaryotes > Bacteria > Actinomycetota > Corynebacterium)
Projected from a reference pathway through KEGG orthologs, so not all of it need apply to this organism.
Class: Genetic Information Processing > Folding, sorting and degradation

Interactions and regulation (reference wiring, genes placed by orthology)
  A605_06295 [iscS] activates A605_03380 [TST]/A605_04490 [TST]/A605_12590 [TST].
  A605_01375 [moaD] binds A605_01355 [moeZR]/A605_08950 [moeZR].
  A605_01375 [moaD] activates A605_01360 [MOCS2B].
  A605_06295 [iscS] activates A605_01355 [moeZR]/A605_08950 [moeZR].

Genes
  A605_06295: cysteine desulfurase [K04487; EC 2.8.1.7]
  A605_03380: thiosulfate sulfurtransferase [K01011; EC 2.8.1.1, 2.8.1.2]
  A605_04490: thiosulfate sulfurtransferase [K01011; EC 2.8.1.1, 2.8.1.2]
  A605_12590: hypothetical protein [K01011; EC 2.8.1.1, 2.8.1.2]
  mnmA (A605_06310): tRNA-specific 2-thiouridylase MnmA [K00566; EC 2.8.1.13]
  A605_01360: molybdopterin synthase, large subunit [K03635; EC 2.8.1.12]
  moaA (A605_06095): molybdenum cofactor biosynthesis protein A [K03639; EC 4.1.99.22]
  A605_01375: molybdopterin biosynthesis protein MoaD2 [K03636]
  A605_01355: molybdopterin biosynthesis protein MoeB [K21147; EC 2.7.7.80, 2.7.7.-, 2.8.1.11, 2.8.1.-]
  A605_08950: thiamine biosynthesis protein ThiF [K21147; EC 2.7.7.80, 2.7.7.-, 2.8.1.11, 2.8.1.-]
  A605_06085: molybdenum cofactor biosynthesis protein [K03637; EC 4.6.1.17]
  A605_08940: thiamin biosynthesis ThiS [K03154]
